Organism: Paraburkholderia fungorum. Proteins placed by automatic annotation (unreviewed entries).

Sub-pathway: 3,4-dihydroxybenzoate from 3-dehydroquinate
Step 2 of 2: 3-dehydroshikimate dehydratase (EC 4.2.1.118). Genes: SAMN05443245_5058 (A0A1H1IFC8)
  3-dehydroshikimate = 3,4-dihydroxybenzoate + H2O [RHEA:24848]

Pathway: 3,4-dihydroxybenzoate biosynthesis (aromatic compound metabolism) in Paraburkholderia fungorum.
